# Pentose and glucuronate interconversions - Blastococcus montanus
KEGG pathway bmon00040
Organism: Blastococcus montanus (Prokaryotes > Bacteria > Actinomycetota > Blastococcus)
Projected from a reference pathway through KEGG orthologs, so not all of it need apply to this organism.
Only part of this genome's gene assignments is listed here.
Class: Metabolism > Carbohydrate metabolism

## Reactions
- D-Glucose 1-phosphate => UDP-glucose. UTP + D-Glucose 1-phosphate <=> Diphosphate + UDP-glucose (R00289, EC 2.7.7.9). Catalysed by UTP--glucose-1-phosphate uridylyltransferase: galU (ABDB74_03155).
- L-Xylulose <=> L-Xylulose 1-phosphate. ATP + L-Xylulose <=> ADP + L-Xylulose 1-phosphate (R01902, EC 2.7.1.5). Catalysed by rhamnulokinase: ABDB74_10995.
- L-Xylulose <=> L-Lyxose (R01906, EC 5.3.1.-). Catalysed by L-rhamnose isomerase / sugar isomerase: rhaI (ABDB74_11005).
- D-Xylose <=> D-Xylulose (R01432, EC 5.3.1.5). Catalysed by xylose isomerase: xylA (ABDB74_14315).
- D-Ribulose 5-phosphate <=> D-Xylulose 5-phosphate (R01529, EC 5.1.3.1). Catalysed by ribulose-phosphate 3-epimerase: rpe (ABDB74_08695).
- L-Arabinose <=> L-Ribulose (R01761, EC 5.3.1.4). Catalysed by L-arabinose isomerase: araA (ABDB74_01030).
